Histidine metabolism in Acetobacter orientalis 21F 2
Subsystem of EMBL GEMs Acetobacter orientalis 21F 2, a genome-scale metabolic model of Acetobacter orientalis 21F 2. It holds 11 reactions and 13 genes.
The model file names no subsystems; reactions are grouped by the subsystem or pathway that their identifiers have in BiGG, VMH, KEGG or MetaCyc, so a group may be only a fragment of its pathway.

1. N-Formyl-L-glutamate amidohydrolase (NFORGLUAH), EC 3.5.1.68
   H2O + N-Formyl-L-glutamate => Formate + L-Glutamate + 2 H+  (cytosol)
   Genes: WP_048841474.1

2. Histidinol-phosphate transaminase (HSTPT), EC 2.6.1.9
   L-Glutamate + 3-(Imidazol-4-yl)-2-oxopropyl phosphate => 2-Oxoglutarate + L-Histidinol phosphate  (cytosol)
   Genes: hisC [WP_048840616_1]

3. Histidinol-phosphatase (HISTP), EC 3.1.3.15
   H2O + L-Histidinol phosphate => L-Histidinol + Phosphate  (cytosol)
   Genes: WP_048840147.1

4. Histidinol dehydrogenase (HISTD), EC 1.1.1.23
   H2O + L-Histidinol + 2 NAD+ => 3 H+ + L-Histidine + 2 NADH  (cytosol)
   Genes: WP_048841842.1

5. Phosphoribosylpyrophosphate synthetase (PRPPS), EC 2.7.6.1
   ATP + Alpha-D-Ribose 5-phosphate <=> AMP + H+ + 5-Phospho-alpha-D-ribose 1-diphosphate  (cytosol)
   Genes: ACZKOO_RS09490 [WP_048841374_1]

6. ATP phosphoribosyltransferase (ATPPRT), EC 2.4.2.17
   ATP + 5-Phospho-alpha-D-ribose 1-diphosphate => Diphosphate + 1-(5-Phosphoribosyl)-ATP  (cytosol)
   Genes: WP_048841843.1 or WP_048842096.1

7. Phosphoribosyl-ATP pyrophosphatase (PRATPP), EC 3.6.1.31
   H2O + 1-(5-Phosphoribosyl)-ATP => H+ + Diphosphate + 1-(5-Phosphoribosyl)-AMP  (cytosol)
   Genes: WP_048840802.1

8. Phosphoribosyl-AMP cyclohydrolase (PRAMPC), EC 3.5.4.19
   H2O + 1-(5-Phosphoribosyl)-AMP => 1-(5-Phosphoribosyl)-5-[(5-phosphoribosylamino)methylideneamino]imidazole-4-carboxamide  (cytosol)
   Genes: hisI [WP_048840176_1]

9. 1-(5-phosphoribosyl)-5-[(5-phosphoribosylamino)methylideneamino)imidazole-4-carboxamide isomerase (PRMICI), EC 5.3.1.16
   1-(5-Phosphoribosyl)-5-[(5-phosphoribosylamino)methylideneamino]imidazole-4-carboxamide <=> 5-[(5-phospho-1-deoxyribulos-1-ylamino)methylideneamino]-1-(5-phosphoribosyl)imidazole-4-carboxamide  (cytosol)
   Genes: hisA [WP_048840800_1]

10. Imidazole-glycerol-3-phosphate synthase (IG3PS), EC 4.1.3.-
   L-Glutamine + 5-[(5-phospho-1-deoxyribulos-1-ylamino)methylideneamino]-1-(5-phosphoribosyl)imidazole-4-carboxamide => 5-Amino-1-(5-Phospho-D-ribosyl)imidazole-4-carboxamide + D-erythro-1-(Imidazol-4-yl)glycerol 3-phosphate + L-Glutamate + H+  (cytosol)
   Genes: WP_048840799.1 or WP_048840801.1 or (WP_048840799.1 and WP_048840801.1)

11. Imidazoleglycerol-phosphate dehydratase (IGPDH), EC 4.2.1.19
   D-erythro-1-(Imidazol-4-yl)glycerol 3-phosphate => H2O + 3-(Imidazol-4-yl)-2-oxopropyl phosphate  (cytosol)
   Genes: hisB [WP_048840877_1]